L-citrulline degradation

Organism: Camellia sinensis
Source: TeaCyc enzyme list, placed on PMN pathways by enzyme name (computationally predicted pathway/genome database)

Steps:
1. H+ + L-citrulline + phosphate <=> L-ornithine + carbamoyl phosphate (EC 2.1.3.3; ORNCARBAMTRANSFER-RXN)
   enzyme: ornithine carbamoyltransferase, encoded by CSS0031902, CSS0033638, CSS0015335
2. carbamoyl phosphate + ADP <=> carbamate + ATP (EC 2.7.2; RXN-14196)
   no enzyme is linked to this step in the database
3. carbamate + 2 H+ => CO2 + ammonium (EC 4.2.1.104; RXN0-5222; spontaneous)

Genes (3): CSS0031902, CSS0033638, CSS0015335

Identifier: CITRULLINE-DEG-PWY
Pathway class: Other Amino Acid Degradation
Evidence in the reference record: computational

Summary (from the reference record of this pathway):
General background: The citrulline degradation pathway is widely distributed among prokaryotic organisms but occurs also in eukaryotic organisms, often associated with the degradation of arginine into citrulline (e.g. arginine degradation VI (arginase 2 pathway)). About the pathway: The enzymes of this pathway, as well as arginine deiminase, have also been found in Arabidopsis thaliana, and it was shown that Arabidopsis chloroplasts can metabolize arginine and citrulline all the way to CO2. However, since Arabidopsis rarely encounters exogenous citrulline, it is thought that in this organism the pathway may serve as a means for extracting nitrogen from endogenous sources [PMID 8278506]. Organisms that employ this pathway use the enzyme ornithine carbamoyltransferase to convert L-citrulline to L-ornithine and carbamoyl-phosphate. The latter is then broken into ammonia and CO2 in an ATP-forming reaction, catalyzed by the enzyme carbamate kinase. The ornithine carbamoyltransferase (OTC) has been identified from a T-DNA-tagged mutant of Arabidopsis and has been shown to be encoded by a gene that overlaps with another, unrelated gene (AUL1), one of the rare cases of gene convergence observed in Arabidopsis [PMID 10561504]. Ornithine carbamoyltransferase has also been cloned from other plant sources such as Pisum sativum [PMID 8914525] and Canavalia lineata [PMID 10987149] [PMID 11575720].
